Pathway: Biotin metabolism - Edwardsiella piscicida EIB202
KEGG pathway etr00780
Organism: Edwardsiella piscicida EIB202 (Prokaryotes > Bacteria > Enterobacteria > Edwardsiella)
Derived from the reference map by orthology, which does not show that the pathway is active here.
Class: Metabolism > Metabolism of cofactors and vitamins

## Biotin biosynthesis, pimeloyl-ACP/CoA => biotin (module M00123, complete in this genome)
1) Pimeloyl-[acyl-carrier protein] => 8-Amino-7-oxononanoate. Pimeloyl-[acyl-carrier protein] + L-Alanine <=> 8-Amino-7-oxononanoate + Acyl-carrier protein + CO2 (R10124, EC 2.3.1.47). Catalysed by 8-amino-7-oxononanoate synthase: bioF2 (ETAE_2553).
2) New starting compound: Pimeloyl-CoA => 8-Amino-7-oxononanoate. Pimeloyl-CoA + L-Alanine <=> 8-Amino-7-oxononanoate + CoA + CO2 (R03210, EC 2.3.1.47). Catalysed by 8-amino-7-oxononanoate synthase: bioF2.
3) 8-Amino-7-oxononanoate => 7,8-Diaminononanoate. S-Adenosyl-L-methionine + 8-Amino-7-oxononanoate <=> S-Adenosyl-4-methylthio-2-oxobutanoate + 7,8-Diaminononanoate (R03231, EC 2.6.1.62). Catalysed by adenosylmethionine---8-amino-7-oxononanoate aminotransferase: bioA (ETAE_2555).
4) 7,8-Diaminononanoate => Dethiobiotin. ATP + 7,8-Diaminononanoate + CO2 <=> ADP + Orthophosphate + Dethiobiotin (R03182, EC 6.3.3.3). Catalysed by dethiobiotin synthetase: ETAE_1714, bioD (ETAE_2550).
5) Dethiobiotin => Biotin. Dethiobiotin + Sulfur donor + 2 S-Adenosyl-L-methionine + 2 e- + 2 H+ <=> Biotin + 2 L-Methionine + 2 5'-Deoxyadenosine (R01078, EC 2.8.1.6). Catalysed by biotin synthase: bioB (ETAE_2554).

## Pimeloyl-ACP biosynthesis, BioC-BioH pathway, malonyl-ACP => pimeloyl-ACP (module M00572, partly present)
1) Malonyl-[acyl-carrier protein] => Malonyl-[acp] methyl ester. S-Adenosyl-L-methionine + Malonyl-[acyl-carrier protein] <=> S-Adenosyl-L-homocysteine + Malonyl-[acp] methyl ester (R09543, EC 2.1.1.197). Catalysed by malonyl-CoA O-methyltransferase: bioC (ETAE_2551).
2) Malonyl-[acp] methyl ester => 3-Ketoglutaryl-[acp] methyl ester. Malonyl-[acp] methyl ester + Malonyl-[acyl-carrier protein] <=> 3-Ketoglutaryl-[acp] methyl ester + CO2 + Acyl-carrier protein (R10115, EC 2.3.1.179, 2.3.1.41). Catalysed by 3-oxoacyl-[acyl-carrier-protein] synthase I: ETAE_0826, ETAE_2421; 3-oxoacyl-[acyl-carrier-protein] synthase II: fabF1 (ETAE_0823), fabF2 (ETAE_2097).
3) 3-Ketoglutaryl-[acp] methyl ester => 3-Hydroxyglutaryl-[acp] methyl ester. 3-Ketoglutaryl-[acp] methyl ester + NADPH + H+ <=> 3-Hydroxyglutaryl-[acp] methyl ester + NADP+ (R10116, EC 1.1.1.100). Catalysed by 3-oxoacyl-[acyl-carrier protein] reductase: fabG1 (ETAE_0824), fabG2 (ETAE_2099), fabG3 (ETAE_2407).
4) 3-Hydroxyglutaryl-[acp] methyl ester => Enoylglutaryl-[acp] methyl ester. 3-Hydroxyglutaryl-[acp] methyl ester <=> Enoylglutaryl-[acp] methyl ester + H2O (R10117, EC 4.2.1.59). Catalysed by 3-hydroxyacyl-[acyl-carrier-protein] dehydratase: fabZ (ETAE_0748).
5) Enoylglutaryl-[acp] methyl ester => Glutaryl-[acp] methyl ester. Reaction R10118. No gene is listed for this step.
6) Glutaryl-[acp] methyl ester => 3-Ketopimeloyl-[acp] methyl ester. Glutaryl-[acp] methyl ester + Malonyl-[acyl-carrier protein] <=> 3-Ketopimeloyl-[acp] methyl ester + CO2 + Acyl-carrier protein (R10119, EC 2.3.1.179, 2.3.1.41). Catalysed by 3-oxoacyl-[acyl-carrier-protein] synthase I: ETAE_0826, ETAE_2421; 3-oxoacyl-[acyl-carrier-protein] synthase II: fabF1, fabF2.
7) 3-Ketopimeloyl-[acp] methyl ester => 3-Hydroxypimeloyl-[acp] methyl ester. 3-Ketopimeloyl-[acp] methyl ester + NADPH + H+ <=> 3-Hydroxypimeloyl-[acp] methyl ester + NADP+ (R10120, EC 1.1.1.100). Catalysed by 3-oxoacyl-[acyl-carrier protein] reductase: fabG1, fabG2, fabG3.
8) 3-Hydroxypimeloyl-[acp] methyl ester => Enoylpimeloyl-[acp] methyl ester. 3-Hydroxypimeloyl-[acp] methyl ester <=> Enoylpimeloyl-[acp] methyl ester + H2O (R10121, EC 4.2.1.59). Catalysed by 3-hydroxyacyl-[acyl-carrier-protein] dehydratase: fabZ.
9) Enoylpimeloyl-[acp] methyl ester => Pimeloyl-[acyl-carrier protein] methyl ester. Reaction R10122. No gene is listed for this step.
10) Pimeloyl-[acyl-carrier protein] methyl ester => Pimeloyl-[acyl-carrier protein]. Pimeloyl-[acyl-carrier protein] methyl ester + H2O <=> Pimeloyl-[acyl-carrier protein] + Methanol (R09725, EC 3.1.1.85). Catalysed by pimeloyl-[acyl-carrier protein] methyl ester esterase: ETAE_3286.

## Further reactions
* 8-Amino-7-(carboxyamino)nonanoate => Dethiobiotin. 8-Amino-7-(carboxyamino)nonanoate + ATP <=> Dethiobiotin + ADP + Orthophosphate (R12934, EC 6.3.3.3). Catalysed by dethiobiotin synthetase: ETAE_1714, bioD.
* Biotin => Biotinyl-5'-AMP. ATP + Biotin <=> Diphosphate + Biotinyl-5'-AMP (R01074, EC 6.3.4.15). Catalysed by BirA family transcriptional regulator, biotin operon repressor / biotin---[acetyl-CoA-carboxylase] ligase: birA (ETAE_0166).
* Biotinyl-5'-AMP => Holo-[carboxylase]. Biotinyl-5'-AMP + Apo-[carboxylase] <=> AMP + Holo-[carboxylase] (R05145, EC 6.3.4.15). Catalysed by BirA family transcriptional regulator, biotin operon repressor / biotin---[acetyl-CoA-carboxylase] ligase: birA.

## Modules complete in this genome
* Biotin biosynthesis, pimeloyl-ACP/CoA => biotin (M00123)
